Target: Pnma8a
Organism: Mus musculus (translated from human by orthology)
Evidence: text mining, prediction, high-throughput screens or automatic expansion of pathway diagrams; not curated as such by hand
Identifier: Q80VM8
Protein name: Paraneoplastic antigen-like protein 8A

Text-mined or predicted regulation:
1. Transcription factors without a cited paper, each regulates transcription of Pnma8a: Cebpa, Ctcf, Egr1, Esr1, Fos, Foxa1, Gata3, Hnf4a, Znf263 [PAZAR, DoRothEA confidence D]; Tp73 [ReMap, DoRothEA confidence D]